Organism: Solanum lycopersicum
Source: MapMan bin assignment (MapMan store resource 539)

Protease component BRCC36 (1):
- LOC101265551 (uncharacterized LOC101265551)

Component ABRAXAS (1):
Solyc09g015180

Component NBA1 (1):
LOC101267881

MapMan bin: DNA damage response > homologous recombination repair (HR) > BRCC regulatory holo-complex > BRCA1-A deubiquitination complex
Identifier: 14.3.1.2
Parent bin: DNA damage response > homologous recombination repair (HR) > BRCC regulatory holo-complex
Child terms with annotated genes: DNA damage response > homologous recombination repair (HR) > BRCC regulatory holo-complex > BRCA1-A deubiquitination complex > protease component BRCC36 (1); DNA damage response > homologous recombination repair (HR) > BRCC regulatory holo-complex > BRCA1-A deubiquitination complex > component ABRAXAS (1); DNA damage response > homologous recombination repair (HR) > BRCC regulatory holo-complex > BRCA1-A deubiquitination complex > component NBA1 (1)
